A KEGG organism pathway
Organism: Pan paniscus (bonobo) (Eukaryotes > Animals > Mammals > Primates)
Derived from the reference map by orthology, which does not show that the pathway is active here.

Reaction sequence 1:
Step 1: L-Tyrosine => 3-(4-Hydroxyphenyl)pyruvate. L-Tyrosine + 2-Oxoglutarate <=> 3-(4-Hydroxyphenyl)pyruvate + L-Glutamate (R00734, EC 2.6.1.1, 2.6.1.5). Catalysed by tyrosine aminotransferase: TAT (100987430); aspartate aminotransferase, cytoplasmic: GOT1L1 (100973276), GOT1 (100991554); aspartate aminotransferase, mitochondrial: GOT2 (100992238). Alternatively: L-Tyrosine + H2O + Oxygen <=> 3-(4-Hydroxyphenyl)pyruvate + Ammonia + Hydrogen peroxide (R00729, EC 1.4.3.2). Catalysed by L-amino-acid oxidase: IL4I1 (100980850).
Step 2: 3-(4-Hydroxyphenyl)pyruvate => Homogentisate. 3-(4-Hydroxyphenyl)pyruvate + Oxygen <=> Homogentisate + CO2 (R02521, EC 1.13.11.27). Catalysed by 4-hydroxyphenylpyruvate dioxygenase: HPD (100984549).
Step 3: Homogentisate => 4-Maleylacetoacetate. Homogentisate + Oxygen <=> 4-Maleylacetoacetate (R02519, EC 1.13.11.5). Catalysed by homogentisate 1,2-dioxygenase: HGD (100974603).
Step 4: 4-Maleylacetoacetate <=> 4-Fumarylacetoacetate (R03181, EC 5.2.1.2). Catalysed by maleylacetoacetate isomerase: GSTZ1 (100992127).
Step 5: 4-Fumarylacetoacetate => Acetoacetate + Fumarate. Acetoacetate + Fumarate <=> 4-Fumarylacetoacetate + H2O (R01364, EC 3.7.1.2). Catalysed by fumarylacetoacetase: FAH (100969245).

Reaction sequence 2:
Step 1: L-Tyrosine => 3,4-Dihydroxy-L-phenylalanine. L-Tyrosine + Oxygen <=> 3,4-Dihydroxy-L-phenylalanine + H2O (R00731, EC 1.14.18.1). Catalysed by tyrosinase: TYR (100989128). Alternatively: Tetrahydrobiopterin + L-Tyrosine + Oxygen <=> 3,4-Dihydroxy-L-phenylalanine + Dihydrobiopterin + H2O (R01815, EC 1.14.16.2). Catalysed by tyrosine 3-monooxygenase: TH (100967895).
Step 2: 3,4-Dihydroxy-L-phenylalanine => Dopamine. 3,4-Dihydroxy-L-phenylalanine <=> Dopamine + CO2 (R02080, EC 4.1.1.28). Catalysed by aromatic-L-amino-acid/L-tryptophan decarboxylase: DDC (100971531).
Step 3: Dopamine => L-Noradrenaline. Dopamine + 2 Ascorbate + Oxygen <=> L-Noradrenaline + 2 Monodehydroascorbate + H2O (R02535, EC 1.14.17.1). Catalysed by dopamine beta-monooxygenase: DBH (100985587).
Step 4: L-Noradrenaline => L-Adrenaline. S-Adenosyl-L-methionine + L-Noradrenaline <=> S-Adenosyl-L-homocysteine + L-Adrenaline (R02533, EC 2.1.1.28). Catalysed by phenylethanolamine N-methyltransferase: PNMT (100978896).

Reaction sequence 3:
Step 1: L-Tyrosine => 3-Iodo-L-tyrosine. Hydroiodic acid + 3-Iodo-L-tyrosine <=> Iodine + L-Tyrosine (R03539, EC 1.11.1.8). Catalysed by thyroid peroxidase: TPO (100996140).
Step 2: 3-Iodo-L-tyrosine => 3,5-Diiodo-L-tyrosine. Hydroiodic acid + 3,5-Diiodo-L-tyrosine <=> 3-Iodo-L-tyrosine + Iodine (R03973, EC 1.11.1.8). Catalysed by thyroid peroxidase: TPO.
Step 3: 3,5-Diiodo-L-tyrosine => Triiodothyronine. 3-Iodo-L-tyrosine + 3,5-Diiodo-L-tyrosine + Hydrogen peroxide <=> Triiodothyronine + Dehydroalanine + 2 H2O (R03953, EC 1.11.1.8). Catalysed by thyroid peroxidase: TPO.
Step 4: From the product of step 2: 3,5-Diiodo-L-tyrosine => Thyroxine. 2 3,5-Diiodo-L-tyrosine + Hydrogen peroxide <=> Thyroxine + Dehydroalanine + 2 H2O (R03208, EC 1.11.1.8). Catalysed by thyroid peroxidase: TPO.

Further reactions:
* 3,4-Dihydroxyphenylacetaldehyde => 3,4-Dihydroxyphenylacetate. 3,4-Dihydroxyphenylacetaldehyde + NAD+ + H2O <=> 3,4-Dihydroxyphenylacetate + NADH + H+ (R03300, EC 1.2.1.5). Catalysed by aldehyde dehydrogenase (NAD(P)+): ALDH3A1 (100970713), ALDH3B2 (100992841), 100993681.
* 3,4-Dihydroxyphenylacetate => Homovanillate. S-Adenosyl-L-methionine + 3,4-Dihydroxyphenylacetate <=> S-Adenosyl-L-homocysteine + Homovanillate (R03304, EC 2.1.1.6). Catalysed by catechol O-methyltransferase: COMT (100982622).
* 3,4-Dihydroxyphenylacetaldehyde => 3,4-Dihydroxyphenylacetate. 3,4-Dihydroxyphenylacetaldehyde + NADP+ + H2O <=> 3,4-Dihydroxyphenylacetate + NADPH + H+ (R03302, EC 1.2.1.5). Catalysed by aldehyde dehydrogenase (NAD(P)+): ALDH3A1, ALDH3B2, 100993681.
* L-Dopachrome <=> 5,6-Dihydroxyindole-2-carboxylate (R03673, EC 5.3.3.12). Catalysed by dopachrome tautomerase: DCT (100975768).
* 5,6-Dihydroxyindole-2-carboxylate => 5,6-Indolequinone-2-carboxylic acid. 2 5,6-Dihydroxyindole-2-carboxylate + Oxygen <=> 2 5,6-Indolequinone-2-carboxylic acid + 2 H2O (R08965, EC 1.14.18.-). Catalysed by tyrosinase-related protein 1: TYRP1 (100991083).
* 5,6-Dihydroxyindole => Indole-5,6-quinone. 2 5,6-Dihydroxyindole + Oxygen <=> 2 Indole-5,6-quinone + 2 H2O (R04884, EC 1.14.18.1). Catalysed by tyrosinase: TYR.
* L-Tyrosine => Tyramine. L-Tyrosine <=> Tyramine + CO2 (R00736, EC 4.1.1.28). Catalysed by aromatic-L-amino-acid/L-tryptophan decarboxylase: DDC.
* Tyramine => 4-Hydroxyphenylacetaldehyde. Tyramine + H2O + Oxygen <=> 4-Hydroxyphenylacetaldehyde + Ammonia + Hydrogen peroxide (R02382, EC 1.4.3.21, 1.4.3.4). Catalysed by monoamine oxidase: MAOB (100984839), MAOA (100985360); primary-amine oxidase: AOC2 (100972002), 100973737, 100974087.
* 4-Hydroxyphenylacetaldehyde <=> 4-Hydroxyphenylacetate. 4-Hydroxyphenylacetaldehyde + NAD+ + H2O <=> 4-Hydroxyphenylacetate + NADH + H+ (R02695, EC 1.2.1.5). Catalysed by aldehyde dehydrogenase (NAD(P)+): ALDH3A1, ALDH3B2, 100993681.
* 3-Fumarylpyruvate => Pyruvate + Fumarate. 3-Fumarylpyruvate + H2O <=> Fumarate + Pyruvate (R01085, EC 3.7.1.5). Catalysed by acylpyruvate hydrolase: 100975679, 117976343.
* Gentisate aldehyde => 2,5-Dihydroxybenzoate. 2,5-Dihydroxybenzoate + Hydrogen peroxide <=> Gentisate aldehyde + Oxygen + H2O (R02657, EC 1.2.3.1). Catalysed by aldehyde oxidase: AOX1 (100968717).
* 4-Hydroxyphenylacetaldehyde <=> 4-Hydroxyphenylacetate. 4-Hydroxyphenylacetaldehyde + NADP+ + H2O <=> 4-Hydroxyphenylacetate + NADPH + H+ (R02697, EC 1.2.1.5). Catalysed by aldehyde dehydrogenase (NAD(P)+): ALDH3A1, ALDH3B2, 100993681.
* L-Tyrosine => Dopaquinone. 3,4-Dihydroxy-L-phenylalanine + L-Tyrosine + Oxygen <=> Dopaquinone + 3,4-Dihydroxy-L-phenylalanine + H2O (R02078, EC 1.14.18.1). Catalysed by tyrosinase: TYR.
* 3-(4-Hydroxyphenyl)pyruvate <=> 2-Hydroxy-3-(4-hydroxyphenyl)propenoate (R03342, EC 5.3.2.1). Catalysed by phenylpyruvate tautomerase: MIF (100995773).
* Dopamine => 3,4-Dihydroxyphenylacetaldehyde. Dopamine + H2O + Oxygen <=> 3,4-Dihydroxyphenylacetaldehyde + Ammonia + Hydrogen peroxide (R04300, EC 1.4.3.21, 1.4.3.4). Catalysed by monoamine oxidase: MAOB, MAOA; primary-amine oxidase: AOC2, 100973737, 100974087.
* Dopamine => 3-Methoxytyramine. S-Adenosyl-L-methionine + Dopamine <=> S-Adenosyl-L-homocysteine + 3-Methoxytyramine (R04301, EC 2.1.1.6). Catalysed by catechol O-methyltransferase: COMT.
* 3-Methoxytyramine => 3-Methoxy-4-hydroxyphenylacetaldehyde. 3-Methoxytyramine + H2O + Oxygen <=> 3-Methoxy-4-hydroxyphenylacetaldehyde + Hydrogen peroxide + Ammonia (R04890, EC 1.4.3.4). Catalysed by monoamine oxidase: MAOB, MAOA.
* 3-Methoxy-4-hydroxyphenylacetaldehyde => Homovanillate. 3-Methoxy-4-hydroxyphenylacetaldehyde + NAD+ + H2O <=> Homovanillate + NADH + H+ (R04888, EC 1.2.1.5). Catalysed by aldehyde dehydrogenase (NAD(P)+): ALDH3A1, ALDH3B2, 100993681.
* 3-Methoxy-4-hydroxyphenylacetaldehyde => Homovanillate. 3-Methoxy-4-hydroxyphenylacetaldehyde + NADP+ + H2O <=> Homovanillate + NADPH + H+ (R04889, EC 1.2.1.5). Catalysed by aldehyde dehydrogenase (NAD(P)+): ALDH3A1, ALDH3B2, 100993681.
* L-Noradrenaline => 3,4-Dihydroxymandelaldehyde. L-Noradrenaline + H2O + Oxygen <=> 3,4-Dihydroxymandelaldehyde + Ammonia + Hydrogen peroxide (R02532, EC 1.4.3.4). Catalysed by monoamine oxidase: MAOB, MAOA.
* 3,4-Dihydroxymandelaldehyde <=> 3,4-Dihydroxymandelate. 3,4-Dihydroxymandelaldehyde + NAD+ + H2O <=> 3,4-Dihydroxymandelate + NADH + H+ (R04882, EC 1.2.1.5). Catalysed by aldehyde dehydrogenase (NAD(P)+): ALDH3A1, ALDH3B2, 100993681.
* 3,4-Dihydroxymandelate <=> 3-Methoxy-4-hydroxymandelate. S-Adenosyl-L-methionine + 3,4-Dihydroxymandelate <=> S-Adenosyl-L-homocysteine + 3-Methoxy-4-hydroxymandelate (R04887, EC 2.1.1.6). Catalysed by catechol O-methyltransferase: COMT.
* 3,4-Dihydroxymandelaldehyde <=> 3,4-Dihydroxymandelate. 3,4-Dihydroxymandelaldehyde + NADP+ + H2O <=> 3,4-Dihydroxymandelate + NADPH + H+ (R04883, EC 1.2.1.5). Catalysed by aldehyde dehydrogenase (NAD(P)+): ALDH3A1, ALDH3B2, 100993681.
* L-Noradrenaline => L-Normetanephrine. S-Adenosyl-L-methionine + L-Noradrenaline <=> S-Adenosyl-L-homocysteine + L-Normetanephrine (R02534, EC 2.1.1.6). Catalysed by catechol O-methyltransferase: COMT.
* L-Normetanephrine => 3-Methoxy-4-hydroxyphenylglycolaldehyde. L-Normetanephrine + H2O + Oxygen <=> 3-Methoxy-4-hydroxyphenylglycolaldehyde + Ammonia + Hydrogen peroxide (R04893, EC 1.4.3.4). Catalysed by monoamine oxidase: MAOB, MAOA.
* 3-Methoxy-4-hydroxyphenylglycolaldehyde => 3-Methoxy-4-hydroxymandelate. 3-Methoxy-4-hydroxyphenylglycolaldehyde + NAD+ + H2O <=> 3-Methoxy-4-hydroxymandelate + NADH + H+ (R04891, EC 1.2.1.5). Catalysed by aldehyde dehydrogenase (NAD(P)+): ALDH3A1, ALDH3B2, 100993681.
* 3-Methoxy-4-hydroxyphenylglycolaldehyde => 3-Methoxy-4-hydroxymandelate. 3-Methoxy-4-hydroxyphenylglycolaldehyde + NADP+ + H2O <=> 3-Methoxy-4-hydroxymandelate + NADPH + H+ (R04892, EC 1.2.1.5). Catalysed by aldehyde dehydrogenase (NAD(P)+): ALDH3A1, ALDH3B2, 100993681.
* L-Adrenaline => 3,4-Dihydroxymandelaldehyde. L-Adrenaline + H2O + Oxygen <=> 3,4-Dihydroxymandelaldehyde + Methylamine + Hydrogen peroxide (R02919, EC 1.4.3.4). Catalysed by monoamine oxidase: MAOB, MAOA.
* L-Adrenaline => L-Metanephrine. S-Adenosyl-L-methionine + L-Adrenaline <=> S-Adenosyl-L-homocysteine + L-Metanephrine (R02920, EC 2.1.1.6). Catalysed by catechol O-methyltransferase: COMT.
* L-Metanephrine => 3-Methoxy-4-hydroxyphenylglycolaldehyde. L-Metanephrine + H2O + Oxygen <=> 3-Methoxy-4-hydroxyphenylglycolaldehyde + Hydrogen peroxide + Methylamine (R04894, EC 1.4.3.4). Catalysed by monoamine oxidase: MAOB, MAOA.
* 3,4-Dihydroxyphenylethyleneglycol <=> 3,4-Dihydroxymandelaldehyde. 3,4-Dihydroxyphenylethyleneglycol + NAD+ <=> 3,4-Dihydroxymandelaldehyde + NADH + H+ (R04880, EC 1.1.1.1). Catalysed by S-(hydroxymethyl)glutathione dehydrogenase / alcohol dehydrogenase: ADH5 (100969269), 134730598; alcohol dehydrogenase 1/7: 100970753, ADH1B (100971090), 100971436, ADH7 (100971779); alcohol dehydrogenase 6: ADH6 (100970400); alcohol dehydrogenase 4: ADH4 (100969617).
* 3,4-Dihydroxyphenylethyleneglycol => 3-Methoxy-4-hydroxyphenylethyleneglycol. S-Adenosyl-L-methionine + 3,4-Dihydroxyphenylethyleneglycol <=> S-Adenosyl-L-homocysteine + 3-Methoxy-4-hydroxyphenylethyleneglycol (R04881, EC 2.1.1.6). Catalysed by catechol O-methyltransferase: COMT.

Compounds on the reference map, across all species:
Pyruvate; Succinate; L-Tyrosine; Fumarate; Phenol; Acetoacetate; Succinate semialdehyde; 3,4-Dihydroxy-L-phenylalanine; Tyramine; Hydroquinone; Homogentisate; L-Noradrenaline; 2,5-Dihydroxybenzoate; 4-Hydroxyphenylacetate; L-Adrenaline; 4-Coumarate; Dopaquinone; 4-Maleylacetoacetate; 3,5-Diiodo-L-tyrosine; 4-Fumarylacetoacetate; 3,4-Dihydroxyphenylacetate; 3-(4-Hydroxyphenyl)pyruvate; Maleic acid; L-Dopachrome; Thyroxine; Rosmarinate; Maleylpyruvate; N-Methyltyramine; Triiodothyronine; 3-Fumarylpyruvate; 3-Iodo-L-tyrosine; 2-Oxohept-3-enedioate; 4-Chlorophenylacetate; Dopamine; 4-Hydroxyphenylacetaldehyde; (R)-3-(4-Hydroxyphenyl)lactate; 3,4-Dihydroxyphenylacetaldehyde; 3-(3,4-Dihydroxyphenyl)pyruvate; 5-Carboxy-2-oxohept-3-enedioate; 5,6-Dihydroxyindole-2-carboxylate; 5-Carboxymethyl-2-hydroxymuconate; 3-Amino-3-(4-hydroxyphenyl)propanoate; 2-Hydroxy-5-carboxymethylmuconate semialdehyde; 4-(L-Alanin-3-yl)-2-hydroxy-cis,cis-muconate 6-semialdehyde; 5-(L-Alanin-3-yl)-2-hydroxy-cis,cis-muconate 6-semialdehyde; 4-Hydroxyphenylacetyl-CoA; 2-Hydroxy-3-(4-hydroxyphenyl)propenoate; 3,4-Dihydroxyphenylethyleneglycol; 3,4-Dihydroxymandelaldehyde; 5,6-Dihydroxyindole; Indole-5,6-quinone; 3,4-Dihydroxymandelate; 3-Methoxy-4-hydroxyphenylacetaldehyde; Homovanillate; 3-Methoxy-4-hydroxyphenylglycolaldehyde; 3-Methoxy-4-hydroxymandelate; Gentisate aldehyde; 3-Methoxytyramine; L-Metanephrine; L-Normetanephrine; 3-Hydroxyphenylacetate; 3-Methoxy-4-hydroxyphenylethyleneglycol; 4-Hydroxyphenylacetylglutamic acid; p-Hydroxyphenylacetylglycine; 2-Hydroxyhepta-2,4-dienedioate; 2-Carboxy-2,3-dihydro-5,6-dihydroxyindole; 4-Hydroxyphenylethanol; Salidroside; Stizolobate; Stizolobinate; Hordenine; 2,4-Dihydroxyhept-2-enedioate; 3,4-Dihydroxyphenylpropanoate; Cysteinyldopa; Phaeomelanin; Eumelanin; 5,6-Indolequinone-2-carboxylic acid; (R)-3-(3,4-Dihydroxyphenyl)lactate; Atromentin

Name of this pathway: Tyrosine metabolism - Pan paniscus (bonobo)
KEGG pathway pps00350
Class: Metabolism > Amino acid metabolism

Modules complete in this genome:
* Thyroid hormone biosynthesis, tyrosine => triiodothyronine/thyroxine (M00043)
* Catecholamine biosynthesis, tyrosine => dopamine => noradrenaline => adrenaline (M00042)
* Tyrosine degradation, tyrosine => homogentisate (M00044)

Related pathways:
* Citrate cycle (TCA cycle); Phenylalanine metabolism; Phenylalanine, tyrosine and tryptophan biosynthesis; Pyruvate metabolism; Butanoate metabolism
